Pathway: Thyroid hormone signaling pathway - Moschus berezovskii (Chinese forest musk deer)
KEGG pathway mbez04919
Organism: Moschus berezovskii (Chinese forest musk deer) (Eukaryotes > Animals > Mammals > Artiodactyla)
The steps and any description are KEGG's general ones. This genome's genes are matched to them by orthology.
Class: Organismal Systems > Endocrine system

The thyroid hormones (THs) are important regulators of growth, development and metabolism. The action of TH is mainly mediated by T3 (3,5,3'-triiodo-L-thyronine). Thyroid hormones, L-thyroxine (T4) and T3 enter the cell through transporter proteins. Although the major form of TH in the blood is T4, it is converted to the more active hormone T3 within cells. T3 binds to nuclear thyroid hormone receptors (TRs), which functions as a ligand-dependent transcription factor and controls the expression of target genes (genomic action). Nongenomic mechanisms of action is initiated at the integrin receptor. The plasma membrane alpha(v)beta(3)-integrin has distinct binding sites for T3 and T4. One binding site binds only T3 and activates the phosphatidylinositol 3-kinase (PI3K) pathway. The other binding site binds both T3 and T4 and activates the ERK1/2 MAP kinase pathway.

[Interactions and regulation (reference wiring, genes placed by orthology)]
* Triiodothyronine activates the complex of ITGB3 + ITGAV.
* The complex of ITGB3 + ITGAV indirectly activates PLCB3 group (PLCB3, PLCB4, PLCB1, PLCB2, PLCD4, PLCD3, PLCD1, PLCE1, PLCG1, PLCG2, PLCZ1) and HRAS/KRAS/NRAS.
* HRAS/KRAS/NRAS activates RAF1.
* RAF1 activates MAP2K1/MAP2K2 by phosphorylation.
* MAP2K1/MAP2K2 activates MAPK1/MAPK3 by phosphorylation.
* MAPK1/MAPK3 activates STAT1, TP53, ESR1 and THRB by phosphorylation.
* MAPK1/MAPK3 activates ATP1A1 group (ATP1A1, ATP1A2, ATP1A3, ATP1B4, ATP1B2, ATP1B3, ATP1B1, 129540448 [ATP1A], 129536139 [ATP1B], 129560121 [ATP1B]).
* PLCB3 group activates D-myo-Inositol 1,4,5-trisphosphate and Diacylglycerol.
* Diacylglycerol activates PRKCA/PRKCB/PRKCG.
* PRKCA/PRKCB/PRKCG indirectly activates MAPK1/MAPK3.
* PRKCA/PRKCB/PRKCG activates SLC9A1 by phosphorylation.
* 3',5'-Cyclic AMP activates PRKACB/PRKACA.
* PRKACB/PRKACA activates MAP2K1/MAP2K2.
* The complex of NCOR1 + SIN3A + HDAC1 group (HDAC1, HDAC2, HDAC3, 129540795 [HDAC1_2], 129547056 [HDAC1_2], 129554506 [HDAC1_2], 129555979 [HDAC1_2], 129563241 [HDAC1_2]) binds the complex of THRA/THRB + RXRA/RXRB/RXRG.
* Triiodothyronine binds THRA/THRB.
* Thyroxine activates the complex of ITGB3 + ITGAV.
* Calcium cation activates PRKCA/PRKCB/PRKCG.
* The complex of KAT2A/KAT2B + NCOA1/NCOA2/NCOA3 + EP300/CREBBP binds the complex of THRA/THRB + RXRA/RXRB/RXRG.
* The complex of MED4 group (MED4, MED12L, MED12, MED13, MED13L, MED14, MED16, MED17, MED24, MED27, MED30, 129563308 [MED4]) + MED1 + MED4 group binds the complex of THRA/THRB + RXRA/RXRB/RXRG.
* Triiodothyronine activates the complex of ITGB3 + ITGAV.
* The complex of ITGB3 + ITGAV activates SRC.
* SRC activates PIK3CB group (PIK3CB, PIK3CD, PIK3R3, PIK3R1, PIK3R2) by phosphorylation.
* PIK3CB group indirectly activates ATP1A1 group.
* PIK3CB group activates Phosphatidylinositol-3,4,5-trisphosphate.
* PIK3CB group activates THRA.
* PIK3CB group indirectly induces expression of RCAN2 and HIF1A.
* Phosphatidylinositol-3,4,5-trisphosphate activates AKT2/AKT1/AKT3.
* AKT2/AKT1/AKT3 activates MDM2, TBC1D4 and PFKFB2 by phosphorylation.
* AKT2/AKT1/AKT3 inhibits GSK3B, TSC2, BAD, FOXO1 and CASP9 by phosphorylation.
* TSC2 inhibits RHEB/129550533 [RHEB].
* RHEB/129550533 [RHEB] activates MTOR.
* GSK3B inhibits CTNNB1/129561134 [CTNNB1] by phosphorylation.
* MDM2 inhibits TP53.
* HIF1A induces expression of SLC2A1 and PFKM/PFKL/PFKP.
* THRB induces expression of CCND1, GATA4, RCAN1, HIF1A, MYC, 129562627 [MYH6_7]/129562937 [MYH6_7], ATP2A3/ATP2A2/ATP2A1, WNT4 and CTNNB1/129561134 [CTNNB1].
* Triiodothyronine binds THRB and THRA.
* THRB activates PIK3CB group.
* PDPK1 activates AKT2/AKT1/AKT3.
* THRA induces expression of 129562627 [MYH6_7]/129562937 [MYH6_7], ATP2A3/ATP2A2/ATP2A1, WNT4, CTNNB1/129561134 [CTNNB1], NOTCH1 group (NOTCH1, NOTCH2, NOTCH3, NOTCH4) and BMP4.
* Thyroxine binds THRA.
* THRA activates ACTG1/ACTB.

[Genes]
* WNT4 (129537869): protein Wnt-4 [K00408]
* PFKM (129537193): ATP-dependent 6-phosphofructokinase, muscle type isoform X1 [K00850; EC 2.7.1.11]
* PFKL (129548422): ATP-dependent 6-phosphofructokinase, liver type [K00850; EC 2.7.1.11]
* PFKP (129559779): ATP-dependent 6-phosphofructokinase, platelet type [K00850; EC 2.7.1.11]
* PIK3CB (129547146): phosphatidylinositol 4,5-bisphosphate 3-kinase catalytic subunit beta isoform isoform X1 [K00922; EC 2.7.1.153]
* PIK3CD (129551508): phosphatidylinositol 4,5-bisphosphate 3-kinase catalytic subunit delta isoform isoform X1 [K00922; EC 2.7.1.153]
* PLCG1 (129563552): 1-phosphatidylinositol 4,5-bisphosphate phosphodiesterase gamma-1 isoform X1 [K01116; EC 3.1.4.11]
* 129540448: sodium/potassium-transporting ATPase subunit alpha-4 [K01539; EC 7.2.2.13]
* ATP1A1 (129540728): sodium/potassium-transporting ATPase subunit alpha-1 [K01539; EC 7.2.2.13]
* ATP1A2 (129540963): sodium/potassium-transporting ATPase subunit alpha-2 [K01539; EC 7.2.2.13]
* ATP1A3 (129547302): sodium/potassium-transporting ATPase subunit alpha-3 [K01539; EC 7.2.2.13]
* ATP1B4 (129534854): protein ATP1B4 isoform X1 [K01540]
* 129536139: sodium\/potassium-transporting ATPase subunit beta-3-like [K01540]
* ATP1B2 (129543146): sodium\/potassium-transporting ATPase subunit beta-2 [K01540]
* ATP1B3 (129547025): sodium\/potassium-transporting ATPase subunit beta-3 [K01540]
* ATP1B1 (129551593): sodium\/potassium-transporting ATPase subunit beta-1 [K01540]
* 129560121: sodium\/potassium-transporting ATPase subunit beta-3-like [K01540]
* DIO1 (129541591): type I iodothyronine deiodinase [K01562; EC 1.21.99.4]
* CTNNB1 (129548107): catenin beta-1 [K02105]
* 129561134: catenin beta 1 [K02105]
* BAD (129548816): bcl2-associated agonist of cell death [K02158]
* NOTCH1 (129539195): neurogenic locus notch homolog protein 1 [K02599]
* PIK3R3 (129540801): phosphatidylinositol 3-kinase regulatory subunit gamma isoform X1 [K02649]
* PIK3R1 (129553207): phosphatidylinositol 3-kinase regulatory subunit alpha [K02649]
* PIK3R2 (129559156): phosphatidylinositol 3-kinase regulatory subunit beta [K02649]
* PRKCA (129544793): protein kinase C alpha type isoform X1 [K02677; EC 2.7.11.13]
* HRAS (129548597): GTPase HRas isoform X1 [K02833]
* GSK3B (129561928): glycogen synthase kinase-3 beta isoform X1 [K03083; EC 2.7.11.26]
* PRKACB (129540637): cAMP-dependent protein kinase catalytic subunit beta isoform X1 [K04345; EC 2.7.11.11]
* PRKACA (129558401): cAMP-dependent protein kinase catalytic subunit alpha isoform X1 [K04345; EC 2.7.11.11]
* RAF1 (129547721): RAF proto-oncogene serine/threonine-protein kinase isoform X1 [K04366; EC 2.7.11.1]
* MAP2K1 (129562372): dual specificity mitogen-activated protein kinase kinase 1 isoform X1 [K04368; EC 2.7.12.2]
* MAP2K2 (129558523): dual specificity mitogen-activated protein kinase kinase 2 [K04369; EC 2.7.12.2]
* MAPK1 (129542485): mitogen-activated protein kinase 1 [K04371; EC 2.7.11.24]
* MAPK3 (129545501): mitogen-activated protein kinase 3 [K04371; EC 2.7.11.24]
* MYC (129560340): myc proto-oncogene protein [K04377]
* CASP9 (129551377): caspase-9 [K04399; EC 3.4.22.62]
* TP53 (129543141): cellular tumor antigen p53 [K04451]
* AKT2 (129546814): RAC-beta serine/threonine-protein kinase [K04456; EC 2.7.11.1]
* AKT1 (129550706): RAC-alpha serine/threonine-protein kinase [K04456; EC 2.7.11.1]
* AKT3 (129551602): RAC-gamma serine/threonine-protein kinase isoform X1 [K04456; EC 2.7.11.1]
* EP300 (129535642): histone acetyltransferase p300 [K04498; EC 2.3.1.48]
* CREBBP (129545322): CREB-binding protein [K04498; EC 2.3.1.48]
* CCND1 (129548664): G1/S-specific cyclin-D1 [K04503]
* NCOR1 (129544181): nuclear receptor corepressor 1 isoform X1 [K04650]
* BMP4 (129563172): bone morphogenetic protein 4 isoform X1 [K04662]
* THRA (129544370): thyroid hormone receptor alpha [K05547]
* ACTG1 (129544620): actin, cytoplasmic 2 [K05692]
* ACTB (129545772): actin, cytoplasmic 1 [K05692]
* SRC (129563285): proto-oncogene tyrosine-protein kinase Src [K05704; EC 2.7.10.2]
* SLC9A1 (129537871): sodium/hydrogen exchanger 1 [K05742]
* ATP2A3 (129541748): sarcoplasmic/endoplasmic reticulum calcium ATPase 3 isoform X1 [K05853; EC 7.2.2.10]
* ATP2A2 (129542629): sarcoplasmic/endoplasmic reticulum calcium ATPase 2 isoform X1 [K05853; EC 7.2.2.10]
* ATP2A1 (129545483): sarcoplasmic/endoplasmic reticulum calcium ATPase 1 [K05853; EC 7.2.2.10]
* PLCD4 (129537808): 1-phosphatidylinositol 4,5-bisphosphate phosphodiesterase delta-4 isoform X1 [K05857; EC 3.1.4.11]
* PLCD3 (129544503): 1-phosphatidylinositol 4,5-bisphosphate phosphodiesterase delta-3 isoform X1 [K05857; EC 3.1.4.11]
* PLCD1 (129548145): 1-phosphatidylinositol 4,5-bisphosphate phosphodiesterase delta-1 isoform X1 [K05857; EC 3.1.4.11]
* PLCB3 (129548814): 1-phosphatidylinositol 4,5-bisphosphate phosphodiesterase beta-3 isoform X1 [K05858; EC 3.1.4.11]
* PLCB4 (129556526): 1-phosphatidylinositol 4,5-bisphosphate phosphodiesterase beta-4 isoform X1 [K05858; EC 3.1.4.11]
* PLCB1 (129556560): 1-phosphatidylinositol 4,5-bisphosphate phosphodiesterase beta-1 isoform X1 [K05858; EC 3.1.4.11]
* PLCB2 (129563187): 1-phosphatidylinositol 4,5-bisphosphate phosphodiesterase beta-2 isoform X1 [K05858; EC 3.1.4.11]
* PLCG2 (129547229): 1-phosphatidylinositol 4,5-bisphosphate phosphodiesterase gamma-2 [K05859; EC 3.1.4.11]
* PLCE1 (129555525): 1-phosphatidylinositol 4,5-bisphosphate phosphodiesterase epsilon-1 isoform X1 [K05860; EC 3.1.4.11]
* PLCZ1 (129536847): 1-phosphatidylinositol 4,5-bisphosphate phosphodiesterase zeta-1 [K05861; EC 3.1.4.11]
* KAT2A (129544416): histone acetyltransferase KAT2A isoform X1 [K06062; EC 2.3.1.48]
* KAT2B (129549762): histone acetyltransferase KAT2B [K06062; EC 2.3.1.48]
* HDAC1 (129537916): histone deacetylase 1 isoform X1 [K06067; EC 3.5.1.98]
* 129540795: histone deacetylase 2-like [K06067; EC 3.5.1.98]
* 129547056: histone deacetylase 1-like [K06067; EC 3.5.1.98]
* 129554506: histone deacetylase 1-like [K06067; EC 3.5.1.98]
* 129555979: histone deacetylase 2-like [K06067; EC 3.5.1.98]
* HDAC2 (129560927): histone deacetylase 2 [K06067; EC 3.5.1.98]
* 129563241: histone deacetylase 2-like [K06067; EC 3.5.1.98]
* PDPK1 (129545284): 3-phosphoinositide-dependent protein kinase 1 isoform X1 [K06276; EC 2.7.11.1]
* ITGAV (129538673): integrin alpha-V isoform X1 [K06487]
* ITGB3 (129544525): LOW QUALITY PROTEIN: integrin beta-3 [K06493]
* MDM2 (129535751): E3 ubiquitin-protein ligase Mdm2 isoform X1 [K06643; EC 2.3.2.27]
* FOXO1 (129556309): forkhead box protein O1 [K07201]
* MTOR (129551531): serine/threonine-protein kinase mTOR isoform X1 [K07203; EC 2.7.11.1]
* TSC2 (129545260): tuberin isoform X1 [K07207]
* 129550533: Ras homolog enriched in brain [K07208]
* RHEB (129552798): GTP-binding protein Rheb [K07208]
* SLC2A1 (129540861): solute carrier family 2, facilitated glucose transporter member 1 [K07299]
* DIO3 (129550178): thyroxine 5-deiodinase [K07754; EC 1.21.99.3]
* KRAS (129537164): GTPase KRas isoform X1 [K07827]
* NRAS (129541808): GTPase NRas [K07828]
* SLC16A10 (129561320): MFS transporter, MCT family, solute carrier family 16 (monocarboxylic acid transporters), member 10 [K08187]
* SLC16A2 (129564545): MFS transporter, MCT family, solute carrier family 16 (monocarboxylic acid transporters), member 2 [K08231]
* HIF1A (129562374): hypoxia-inducible factor 1-alpha [K08268]
* THRB (129549456): thyroid hormone receptor beta isoform X1 [K08362]
* RXRA (129538974): retinoic acid receptor RXR-alpha isoform X1 [K08524]
* RXRB (129543407): retinoic acid receptor RXR-beta isoform X1 [K08525]
* RXRG (129541175): retinoic acid receptor RXR-gamma isoform X1 [K08526]
* ESR1 (129561076): estrogen receptor [K08550]
* SLCO1C1 (129536592): solute carrier organic anion transporter family, member 1C [K08747]
* NCOA1 (129539228): nuclear receptor coactivator 1 isoform X1 [K09101; EC 2.3.1.48]
* GATA4 (129557377): transcription factor GATA-4 [K09183]
* STAT1 (129537915): signal transducer and activator of transcription 1-alpha/beta [K11220]
* NCOA2 (129559847): nuclear receptor coactivator 2 [K11255]
* NCOA3 (129564510): nuclear receptor coactivator 3 isoform X1 [K11256; EC 2.3.1.48]
* HDAC3 (129558519): histone deacetylase 3 [K11404; EC 3.5.1.98]
* SIN3A (129550441): paired amphipathic helix protein Sin3a [K11644]
* MED17 (129549099): mediator of RNA polymerase II transcription subunit 17 [K15133]
* MED30 (129560366): mediator of RNA polymerase II transcription subunit 30 [K15143]
* MED1 (129544347): mediator of RNA polymerase II transcription subunit 1 [K15144]
* MED4 (129556259): mediator of RNA polymerase II transcription subunit 4 [K15146]
* 129563308: mediator of RNA polymerase II transcription subunit 4 [K15146]
* MED14 (129564179): mediator of RNA polymerase II transcription subunit 14 [K15156]
* MED16 (129558752): mediator of RNA polymerase II transcription subunit 16 [K15159]
* MED12L (129551965): mediator of RNA polymerase II transcription subunit 12 [K15162]
* MED12 (129564487): mediator of RNA polymerase II transcription subunit 12 [K15162]
* MED13 (129539401): mediator of RNA polymerase II transcription subunit 13 [K15164]
* MED13L (129542910): mediator of RNA polymerase II transcription subunit 13 [K15164]
* MED24 (129544368): mediator of RNA polymerase II transcription subunit 24 [K15167]
* MED27 (129539769): mediator of RNA polymerase II transcription subunit 27 [K15170]
* 129562627: myosin-7 [K17751]
* 129562937: myosin-6 [K17751]
* RCAN1 (129552453): calcipressin-1 [K17901]
* TBC1D4 (129556423): TBC1 domain family member 4 isoform X1 [K17902]
* RCAN2 (129543851): calcipressin-2 [K17903]
* DIO2 (129562940): type II iodothyronine deiodinase [K17904; EC 1.21.99.4]
* PFKFB2 (129551723): 6-phosphofructo-2-kinase/fructose-2, 6-bisphosphatase 2 isoform X1 [K19029; EC 2.7.1.105, 3.1.3.46]
* PRKCB (129545462): protein kinase C beta type isoform X1 [K19662; EC 2.7.11.13]
* PRKCG (129546400): protein kinase C gamma type [K19663; EC 2.7.11.13]
* NOTCH2 (129541080): neurogenic locus notch homolog protein 2 isoform X1 [K20994]
* NOTCH3 (129558457): neurogenic locus notch homolog protein 3 [K20995]
* NOTCH4 (129543128): Notch 4 [K20996]
